# Protein homeostasis > ubiquitin-proteasome system > 26S proteasome > 19S regulatory particle > non-ATPase components > regulatory component RPN5

Organism: Miscanthus sinensis
Source: MapMan bin assignment (PLAZA 5.0)

Genes assigned to this bin (3):
- Misin01G004900
- Misin16G032000
- MisinT297400

Identifier: 19.2.5.2.2.4
Parent bin: Protein homeostasis > ubiquitin-proteasome system > 26S proteasome > 19S regulatory particle > non-ATPase components
